Target: Mlh3
Organism: Mus musculus (translated from human by orthology)
Evidence: text mining, prediction, high-throughput screens or automatic expansion of pathway diagrams; not curated as such by hand
Identifier: Q68FG1

Text-mined or predicted regulation:
- Hif1a (Hypoxia-inducible factor 1-alpha) regulates transcription of Mlh3 [HTRIdb, PAZAR, DoRothEA confidence D; PMID 19828020]
- Tp53 (Cellular tumor antigen p53) induces transcription of Mlh3 [ExTRI; PMID 19558638]
- Tp73 (Tumor protein p73) induces transcription of Mlh3 [ExTRI; PMID 19558638]
- Transcription factors without a cited paper, each regulates transcription of Mlh3: Ctcf, E2f4, Egr1, Fos, Gata2, Hnf4a, Stat1, Tal1 [PAZAR, DoRothEA confidence D]; Nrf1 [ENCODE-proximal]